Organism: Eragrostis curvula
Source: MapMan bin assignment (PLAZA 5.0)

Genes assigned to this bin (1):
- EJB05_05351

MapMan bin: Vesicle trafficking > post-Golgi trafficking > target membrane fusion > membrane fusion complexes > Qb-type SNARE components > membrin-group component
Identifier: 22.3.5.1.2.2
Parent bin: Vesicle trafficking > post-Golgi trafficking > target membrane fusion > membrane fusion complexes > Qb-type SNARE components
